MapMan bin: Solute transport > carrier-mediated transport > MOP superfamily > MATE family > metal-citrate complex transporter (FRD)
Species: Cardamine hirsuta
Database: MapMan bin assignment (PLAZA 5.0)
Identifier: 24.2.4.1.3
Parent bin: Solute transport > carrier-mediated transport > MOP superfamily > MATE family

Genes assigned to this bin (4):
- CARHR041410
- CARHR082780
- CARHR132950
- CARHR294120
